EMBL GEMs Bifidobacterium magnum LMG 11591: Transport, Outer Membrane Porin
Organism: Bifidobacterium magnum LMG 11591
20 reactions and 2 genes.
The model file names no subsystems; reactions are grouped by the subsystem or pathway that their identifiers have in BiGG, VMH, KEGG or MetaCyc, so a group may be only a fragment of its pathway.

- Adenine [extracellular space] <-> Adenine [periplasm]. Adenine transport via diffusion (extracellular to periplasm), no gene assigned.
- L-Arabinose [extracellular space] <-> L-Arabinose [periplasm]. L-arabinose transport via diffusion (extracellular to periplasm), no gene assigned.
- Chloride [extracellular space] <-> Chloride [periplasm]. Chloride (Cl-1) transport via diffusion (extracellular to periplasm), no gene assigned.
- D Arabinose [extracellular space] <-> D Arabinose [periplasm]. D-arabinose transport via diffusion (extracellular to periplasm), encoded by WP_022859877.1.
- H2O [extracellular space] <-> H2O [periplasm]. H2O transport via diffusion (extracellular to periplasm), spontaneous (no gene).
- Potassium [extracellular space] <-> Potassium [periplasm]. Potassium transport via diffusion (extracellular to periplasm), no gene assigned.
- Melibiose [extracellular space] <-> Melibiose [periplasm]. Melibiose transport via diffusion (extracellular to periplasm), no gene assigned.
- Magnesium [extracellular space] <-> Magnesium [periplasm]. Magnesium (Mg+2) transport via diffusion (extracellular to periplasm), no gene assigned.
- Ammonium [extracellular space] <-> Ammonium [periplasm]. Ammonia transport via diffusion (extracellular to periplasm), spontaneous (no gene).
- Nitrite [extracellular space] <-> Nitrite [periplasm]. Nitrite transport via diffusion (extracellular to periplasm), no gene assigned.
- Ornithine [extracellular space] <-> Ornithine [periplasm]. Ornithine transport via diffusion (extracellular to periplasm), no gene assigned.
- L-Phenylalanine [extracellular space] <-> L-Phenylalanine [periplasm]. L-phenylalanine transport via diffusion (extracellular to periplasm), no gene assigned.
- Putrescine [extracellular space] <-> Putrescine [periplasm]. Putrescine transport via diffusion (extracellular to periplasm), no gene assigned.
- Pyridoxamine [extracellular space] <-> Pyridoxamine [periplasm]. Pyridoxamine transport via diffusion (extracellular), no gene assigned.
- Raffinose [extracellular space] <-> Raffinose [periplasm]. Raffinose transport transport via diffusion extracellular to periplasm, encoded by WP_022859877.1.
- D-Ribose [extracellular space] <-> D-Ribose [periplasm]. Ribose transport via diffusion (extracellular to periplasm), no gene assigned.
- Sucrose [extracellular space] <-> Sucrose [periplasm]. Sucrose transport transport via diffusion (extracellular to periplasm), no gene assigned.
- Sucrose [periplasm] -> Sucrose [cytosol]. Sucrose transport via permease, encoded by WP_022859556.1.
- L-Tryptophan [extracellular space] <-> L-Tryptophan [periplasm]. L-tryptophan transport via diffusion (extracellular to periplasm), no gene assigned.
- Uracil [extracellular space] <-> Uracil [periplasm]. Uracil transport via diffusion (extracellular to periplasm), no gene assigned.

Genes: WP_022859877.1, WP_022859556.1